Glycerol degradation via glycerol kinase pathway in Neobittarella massiliensis (ex Bilen et al. 2018)

Class: Polyol metabolism. Proteins placed by automatic annotation (unreviewed entries).

Sub-pathway: sn-glycerol 3-phosphate from glycerol
Step 1 of 1: glycerol kinase (EC 2.7.1.30). Genes: glpK (H8K20_00665, A0A8J6IJW6)
  glycerol + ATP = sn-glycerol 3-phosphate + ADP + H(+) [RHEA:21644]
